beta-(1,4)-mannan degradation in Dictyota dichotoma
Subsystem of 16bestgem Dictyota dichotoma MALE, a genome-scale metabolic model of Dictyota dichotoma. It holds 3 reactions and 10 genes.

reaction | equation | compartment | EC | gene rule | PMID
1,4-beta-D-mannan mannanohydrolase | a β-(1,4)-D-mannan + H2O → 2 a β-(1,4)-mannan oligosaccharide | cytosol | - | (D_dichotoma_M_contig359_12084_1) or (D_dichotoma_M_contig114_1172_1) | -
D-Mannose 6-phosphate 1,6-phosphomutase | α-D-mannose 1-phosphate ⇌ D-mannopyranose 6-phosphate | cytosol | - | (D_dichotoma_M_contig4034_13246_1) or (D_dichotoma_M_contig175_5032_1) | -
D-mannose-6-phosphate aldose-ketose-isomerase | D-mannopyranose 6-phosphate ⇌ β-D-fructofuranose 6-phosphate | cytosol | - | (D_dichotoma_M_contig1780_5173_1) or (D_dichotoma_M_contig754_18381_1) or (D_dichotoma_M_contig2148_7102_1) or (D_dichotoma_M_contig1308_2380_1) or (D_dichotoma_M_contig1921_5880_1) or (D_dichotoma_M_contig1308_2380_1 and D_dichotoma_M_contig754_18381_1 and D_dichotoma_M_contig1780_5173_1 and D_dichotoma_M_contig1921_5880_1) or (D_dichotoma_M_contig819_19005_1) | -

Genes: D_dichotoma_M_contig359_12084_1, D_dichotoma_M_contig114_1172_1, D_dichotoma_M_contig1780_5173_1, D_dichotoma_M_contig754_18381_1, D_dichotoma_M_contig2148_7102_1, D_dichotoma_M_contig1308_2380_1, D_dichotoma_M_contig1921_5880_1, D_dichotoma_M_contig819_19005_1, D_dichotoma_M_contig4034_13246_1, D_dichotoma_M_contig175_5032_1